Organism: Sakesphorus luctuosus. Proteins placed by automatic annotation (unreviewed entries).

Member: L-serine-phosphatidylethanolamine phosphatidyltransferase (EC 2.7.8.29). Genes: Ptdss1_0 (SAKLUC_R07877, A0A7K8YRZ6)
  a 1,2-diacyl-sn-glycero-3-phosphoethanolamine + L-serine = a 1,2-diacyl-sn-glycero-3-phospho-L-serine + ethanolamine [RHEA:27606]
  1-(1Z-octadecenyl)-2-(5Z,8Z,11Z,14Z- eicosatetraenoyl)-sn-glycero-3-phosphoethanolamine + L-serine = 1-(1Z-octadecenyl)-2-(5Z,8Z,11Z,14Z-eicosatetraenoyl)-sn-glycero-3-phospho-L-serine + ethanolamine [RHEA:41604]
  1-(1Z-octadecenyl)-2-(4Z,7Z,10Z,13Z,16Z,19Z-docosahexaenoyl)-sn-glycero-3-phosphoethanolamine + L-serine = 1-(1Z-octadecenyl)-2-(4Z,7Z,10Z,13Z,16Z,19Z-docosahexaenoyl)-sn-glycero-3-phospho-L-serine + ethanolamine [RHEA:41496]
  1-hexadecanoyl-2-(4Z,7Z,10Z,13Z,16Z,19Z-docosahexaenoyl)-sn-glycero-3-phosphoethanolamine + L-serine = 1-hexadecanoyl-2-(4Z,7Z,10Z,13Z,16Z,19Z-docosahexaenoyl)-sn-glycero-3-phosphoserine + ethanolamine [RHEA:41488]
  1-octadecanoyl-2-(4Z,7Z,10Z,13Z,16Z,19Z-docosahexaenoyl)-sn-glycero-3-phosphoethanolamine + L-serine = 1-octadecanoyl-2-(4Z,7Z,10Z,13Z,16Z,19Z-docosahexaenoyl)-sn-glycero-3-phosphoserine + ethanolamine [RHEA:41492]
  1-octadecanoyl-2-(9Z-octadecenoyl)-sn-glycero-3-phosphoethanolamine + L-serine = 1-octadecanoyl-2-(9Z-octadecenoyl)-sn-glycero-3-phospho-L-serine + ethanolamine [RHEA:40795]
  1-hexadecanoyl-2-(9Z-octadecenoyl)-sn-glycero-3-phosphoethanolamine + L-serine = 1-hexadecanoyl-2-(9Z-octadecenoyl)-sn-glycero-3-phospho-L-serine + ethanolamine [RHEA:41484]
  1-(1Z-octadecenyl)-2-(9Z-octadecenoyl)-sn-glycero-3-phosphoethanolamine + L-serine = 1-(1Z-octadecenyl)-2-(9Z-octadecenoyl)-sn-glycero-3-phospho-L-serine + ethanolamine [RHEA:41600]
  1-octadecanoyl-2-(5Z,8Z,11Z,14Z)-eicosatetraenoyl-sn-glycero-3-phosphoethanolamine + L-serine = 1-octadecanoyl-2-(5Z,8Z,11Z,14Z)-eicosatetraenoyl-sn-glycero-3-phosphoserine + ethanolamine [RHEA:41500]
Member: L-serine-phosphatidylethanolamine phosphatidyltransferase (EC 2.7.8.29). Genes: Ptdss1_1 (SAKLUC_R04755, A0A7K8Z9B3)
  a 1,2-diacyl-sn-glycero-3-phosphoethanolamine + L-serine = a 1,2-diacyl-sn-glycero-3-phospho-L-serine + ethanolamine [RHEA:27606]
  a 1,2-diacyl-sn-glycero-3-phosphocholine + L-serine = a 1,2-diacyl-sn-glycero-3-phospho-L-serine + choline [RHEA:45088]

Pathway: phosphatidylserine biosynthesis (phospholipid metabolism) in Sakesphorus luctuosus.
